One subsystem of EMBL GEMs Salsuginibacillus kocurii DSM 18087, a genome-scale metabolic model of Salsuginibacillus kocurii DSM 18087: 14 reactions and 18 genes.
The model file names no subsystems; reactions are grouped by the subsystem or pathway that their identifiers have in BiGG, VMH, KEGG or MetaCyc, so a group may be only a fragment of its pathway.

reaction | equation | compartment | EC | gene rule | PMID
Aldehyde dehydrogenase  propanal  NAD | H2O + Nicotinamide adenine dinucleotide + Propanal → 2 H+ + Nicotinamide adenine dinucleotide - reduced + Propionate (n-C3:0) | cytosol | - | WP_018922740.1 or WP_018924004.1 | -
Aldehyde dehydrogenase  aminoacetaldehyde  NAD | H2O + Nicotinamide adenine dinucleotide + Aminoacetaldehyde → Glycine + H+ + Nicotinamide adenine dinucleotide - reduced | cytosol | - | WP_018922740.1 or WP_018924004.1 | -
Aldehyde dehydrogenase  hexanal  NAD | H2O + Nicotinamide adenine dinucleotide + Hexanal → 2 H+ + Hexanoate (n-C6:0) + Nicotinamide adenine dinucleotide - reduced | cytosol | 1.2.1.3, 1.2.1.36, 1.2.1.48 | WP_018922740.1 or WP_018924004.1 | -
Arabinose reductase | L-Arabinose + H+ + Nicotinamide adenine dinucleotide phosphate - reduced ⇌ Nicotinamide adenine dinucleotide phosphate + L Arabinitol | cytosol | 1.1.1.2, 1.1.1.21 | WP_051081184.1 | -
Glucarate dehydratase | D-Glucarate → H2O + 5 Dehydro 4 deoxy D glucarate | cytosol | 4.2.1.40 | WP_018922022.1 | -
5 dehydro 4 deoxyglucarate aldolase | 5 Dehydro 4 deoxy D glucarate → Pyruvate + 2 Hydroxy 3 oxopropanoate | cytosol | 4.1.2.20 | - | -
2 hydroxy 3 oxopropionate reductase  NAD | (R)-Glycerate + Nicotinamide adenine dinucleotide ⇌ H+ + Nicotinamide adenine dinucleotide - reduced + 2 Hydroxy 3 oxopropanoate | cytosol | 1.1.1, 1.1.1.60 | WP_018921504.1 | -
Gluconokinase | ATP + D Gluconate → 6-Phospho-D-gluconate + ADP + H+ | cytosol | 2.7.1.12 | WP_018922637.1 | -
Inositol catabolic reactions  lumped | ATP + 2-Inosose → ADP + Dihydroxyacetone phosphate + 2 H+ + Malonate semialdehyde | cytosol | - | WP_018923946.1 and WP_018923947.1 and WP_018923948.1 and WP_018923949.1 and WP_018923952.1 | -
Alpha N arabinofuranosidase | 3 H2O + Alpha L Arabinan → 3 L-Arabinose | extracellular space | - | WP_018924970.1 | -
Maltodextrin glucosidase  dextrin | 2 H2O + Dextrin → 2 D-Glucose | cytosol | - | WP_018924276.1 | -
Salicin 6 phosphate glucohydrolase | H2O + Salicin 6-phosphate → D-Glucose 6-phosphate + 2 Hydroxymethyl phenol | cytosol | 3.2.1.86 | WP_018923954.1 | -
Succinate dehydrogenase | Flavin adenine dinucleotide reduced [cytosol] + 2 H+ [extracellular space] + Menaquinone 7 [cytosol] → Flavin adenine dinucleotide oxidized [cytosol] + 2 H+ [cytosol] + Menaquinol 7 [cytosol] | several | - | WP_018921658.1 and WP_018921659.1 and WP_018921660.1 | -
Tartrate decarboxylase | H+ + L-tartrate → CO2 + (R)-Glycerate | cytosol | 4.1.1.73 | WP_018923221.1 | -

Genes: WP_018922740.1, WP_018924004.1, WP_051081184.1, WP_018922022.1, WP_018922637.1, WP_018921504.1, WP_018923946.1, WP_018923947.1, WP_018923948.1, WP_018923949.1, WP_018923952.1, WP_018924970.1, WP_018924276.1, WP_018923954.1, WP_018921658.1, WP_018921659.1, WP_018921660.1, WP_018923221.1

Subsystem: Carbohydrates and related molecules